One subsystem of EMBL GEMs Desulfomicrobium baculatum DSM 4028, a genome-scale metabolic model of Desulfomicrobium baculatum DSM 4028: 21 reactions and 7 genes.
The model file names no subsystems; reactions are grouped by the subsystem or pathway that their identifiers have in BiGG, VMH, KEGG or MetaCyc, so a group may be only a fragment of its pathway.

1. 3-methylbutanoic acid transport via diffusion (extracellular to periplasm)
   3-Methylbutanoic acid [extracellular space] <=> 3-Methylbutanoic acid [periplasm]
   Genes: WP_012805375.1 or WP_015773996.1

2. 4-Hydroxybenzoate transport (extracellular)
   4-Hydroxybenzoate [extracellular space] <=> 4-Hydroxybenzoate [periplasm]
   Genes: WP_012805375.1 or WP_015773996.1

3. Arsenate transporter (extracellular to periplasm)
   Arsenate [extracellular space] <=> Arsenate [periplasm]
   Genes: WP_012805375.1 or WP_015773996.1

4. Fatty acid (dodecanoate) transport via facilitated irreversible diffusion (extracellular to periplasm)
   Dodecanoate (n-C12:0) [extracellular space] => Dodecanoate (n-C12:0) [periplasm]
   Genes: WP_015774172.1 or WP_081434387.1

5. Fe-enterobactin transport via ton system (extracellular)
   Fe-enterobactin [extracellular space] + H+ [periplasm] => H+ [cytosol] + Fe-enterobactin [periplasm]

6. Guanine transport via diffusion (extracellular to periplasm)
   Guanine [extracellular space] <=> Guanine [periplasm]
   Genes: WP_012805375.1 or WP_015773996.1

7. Hexadecanoate transport via facilitated irreversible diffusion (extracellular to periplasm)
   Hexadecanoate (n-C16:0) [extracellular space] => Hexadecanoate (n-C16:0) [periplasm]
   Genes: WP_015774172.1 or WP_081434387.1

8. Hexadecenoate transport via facilitated irreversible diffusion (extracellular to periplasm)
   Hexadecenoate (n-C16:1) [extracellular space] => Hexadecenoate (n-C16:1) [periplasm]
   Genes: WP_015774172.1 or WP_081434387.1

9. 4-hydroxyphenylacetate transport via diffusion (extracellular to periplasm)
   4-Hydroxyphenylacetate [extracellular space] <=> 4-Hydroxyphenylacetate [periplasm]

10. KDO(2)-lipid IV A transport via vector (periplasm to extracellular)
   KDO(2)-lipid IV(A) [periplasm] => KDO(2)-lipid IV(A) [extracellular space]

11. Octadecanoate transport via facilitated irreversible diffusion (extracellular to periplasm)
   Octadecanoate (n-C18:0) [extracellular space] => Octadecanoate (n-C18:0) [periplasm]
   Genes: WP_015774172.1 or WP_081434387.1

12. Octadecenoate (n-C18:1) transport via facilitated irreversible diffusion (extracellular to periplasm)
   Octadecenoate (n-C18:1) [extracellular space] => Octadecenoate (n-C18:1) [periplasm]
   Genes: WP_015774172.1 or WP_081434387.1

13. Oxalate:Formate antiporter (extracellular to periplasm)
   Oxalate [extracellular space] <=> Oxalate [periplasm]
   Genes: WP_012805375.1 or WP_015773996.1

14. Propanol transport via diffusion (extracellular to periplasm)
   1-Propanol [extracellular space] <=> 1-Propanol [periplasm]
   Genes: WP_012805375.1 or WP_015773996.1

15. Toluene  outer membrane porin transport
   Toluene [extracellular space] <=> Toluene [periplasm]
   Genes: WP_012805375.1 or WP_015773996.1

16. Tetradecanoate transport via facilitated irreversible diffusion (extracellular to periplasm)
   Tetradecanoate (n-C14:0) [extracellular space] => Tetradecanoate (n-C14:0) [periplasm]
   Genes: WP_015774172.1 or WP_081434387.1

17. Tetradecenoate transport via facilitated irreversible diffusion (extracellular to periplasm)
   Tetradecenoate (n-C14:1) [extracellular space] => Tetradecenoate (n-C14:1) [periplasm]
   Genes: WP_015774172.1 or WP_081434387.1

18. Novobiocin transport via diffusion (extracellular to periplasm)
   Novobiocin [extracellular space] <=> Novobiocin [periplasm]
   Genes: none (spontaneous)

19. Novobiocin transport via TolC system
   H+ [periplasm] + Novobiocin [periplasm] => H+ [cytosol] + Novobiocin [extracellular space]
   Genes: WP_012805316.1 and WP_012805317.1 and WP_015773530.1

20. Rifampin transport via diffusion (extracellular to periplasm)
   Rifampin [extracellular space] <=> Rifampin [periplasm]
   Genes: none (spontaneous)

21. Rifampin transport via TolC system
   H+ [periplasm] + Rifampin [periplasm] => H+ [cytosol] + Rifampin [extracellular space]
   Genes: WP_012805316.1 and WP_012805317.1 and WP_015773530.1

Genes: WP_012805375.1, WP_015773996.1, WP_015774172.1, WP_081434387.1, WP_012805316.1, WP_012805317.1, WP_015773530.1

Subsystem: Transport, Outer Membrane